Organism: Secundilactobacillus folii. Proteins placed by automatic annotation (unreviewed entries).

Member: galactokinase (EC 2.7.1.6). Genes: galK (GM612_05020, A0A7X2XUP4)
  alpha-D-galactose + ATP = alpha-D-galactose 1-phosphate + ADP + H(+) [RHEA:13553]
Member: UDP-glucose--hexose-1-phosphate uridylyltransferase (EC 2.7.7.12). Genes: galT (GM612_05030, A0A7X2XUT8)
  alpha-D-galactose 1-phosphate + UDP-alpha-D-glucose = alpha-D-glucose 1-phosphate + UDP-alpha-D-galactose [RHEA:13989]
Member: UDP-glucose 4-epimerase (EC 5.1.3.2). Genes: galE (GM612_05025, A0A7X2XUP2)
  UDP-alpha-D-glucose = UDP-alpha-D-galactose [RHEA:22168]

Pathway: galactose metabolism (carbohydrate metabolism) in Secundilactobacillus folii.
